One subsystem of AGORA2 Sphingobium amiense NBRC 102518, a genome-scale metabolic model of Sphingobium amiense NBRC 102518, version 2.01: 19 reactions and 17 genes.

- S-Adenosyl-L-homocysteine + Water ⇌ Adenosine + L-homocysteine in the cytosol. Adenosylhomocysteinase (EC 3.3.1.1), encoded by SAM01S_RS02155.
- O-Acetyl-L-homoserine + Reduced thioredoxin + thiosulfate(2-) ⇌ Acetate + proton + L-homocysteine + Sulfite + Oxidized thioredoxin in the cytosol. O-Acetyl-L-homoserine acetate-lyase (EC 2.5.1.49), encoded by SAM01S_RS07380.
- O-Acetyl-L-serine + Reduced thioredoxin + thiosulfate(2-) ⇌ Acetate + L-cysteine + proton + Sulfite + Oxidized thioredoxin in the cytosol. cysteine synthase (Thiosulfate) (EC 2.5.1.47), encoded by SAM01S_RS06740 or SAM01S_RS07020.
- L-cysteine + Water → Hydrogen sulfide + Ammonium + Pyruvate in the cytosol. Cysteine Desulfhydrase (EC 4.4.1.1), encoded by SAM01S_RS18150.
- O-Acetyl-L-homoserine + Hydrogen sulfide → Acetate + proton + L-homocysteine in the cytosol. O-acetylhomoserine (thiol)-lyase (EC 2.5.1.49), encoded by SAM01S_RS07380.
- 5-Methyltetrahydrofolate + L-homocysteine ⇌ proton + L-methionine + 5,6,7,8-Tetrahydrofolate in the cytosol. 5-MethyltetrahydrofolateL-homocysteine S-methyltransferase (EC 2.1.1.13), encoded by SAM01S_RS09605 or SAM01S_RS09610.
- ATP + Water + L-methionine → S-Adenosyl-L-methionine + hydrogenphosphate + Diphosphate in the cytosol. Methionine Adenosyltransferase (EC 2.5.1.6), encoded by SAM01S_RS11280.
- L-Methionine Sulfoxide + Reduced thioredoxin ⇌ Water + L-methionine + Oxidized thioredoxin in the cytosol. L-methionine-S-oxide reductase, reversible (EC 1.8.4.13, 1.8.4.14), encoded by SAM01S_RS01965 or SAM01S_RS16000.
- O-Acetyl-L-serine + Hydrogen sulfide → Acetate + L-cysteine + proton in the cytosol. cysteine synthase (EC 2.5.1.47), encoded by SAM01S_RS06740 or SAM01S_RS07020.
- O-Acetyl-L-homoserine + L-cysteine → Acetate + L-cystathionine + proton in the cytosol. O-Acetyl-L-homoserine succinate-lyase (adding cysteine) (EC 2.5.1.48), encoded by SAM01S_RS10870.
- L-cystathionine + Water → L-homocysteine + Ammonium + Pyruvate in the cytosol. cystathionine b-lyase (EC 4.4.1.8), encoded by SAM01S_RS18150.
- L-cysteine + O-Succinyl-L-homoserine ⇌ L-cystathionine + proton + Succinate in the cytosol. O-succinylhomoserine lyase reversible (EC 4.2.99.9), encoded by SAM01S_RS10870.
- Hydrogen sulfide + O-Succinyl-L-homoserine → proton + L-homocysteine + Succinate in the cytosol. O-succinylhomoserine lyase (H2S), irreversible (EC 4.2.99.9), encoded by SAM01S_RS07380.
- S-Adenosyl-L-homocysteine + Water ⇌ Adenine + S-Ribosyl-L-homocysteine in the cytosol. S-adenosylhomocysteine nucleosidase reversible (EC 3.2.2.9), encoded by SAM01S_RS15560 and SAM01S_RS15560.
- Acetyl-CoA + L-homoserine ⇌ O-Acetyl-L-homoserine + Coenzyme A in the cytosol. homoserine O-trans-acetylase (EC 2.3.1.31), encoded by SAM01S_RS00340.
- Phosphoadenosine phosphosulfate + Reduced thioredoxin → 2 proton + adenosine 3,5-bismonophosphate(4-) + Sulfite + Oxidized thioredoxin in the cytosol. RE3009C, encoded by SAM01S_RS05890 and SAM01S_RS05890.
- Acetyl-CoA + L-serine → O-Acetyl-L-serine + Coenzyme A in the cytosol. Serine acetyltransferase (EC 2.3.1.30), encoded by SAM01S_RS06860 or SAM01S_RS17820.
- Water + O-Succinyl-L-homoserine → 2-Oxobutanoate + proton + Ammonium + Succinate in the cytosol. O-succinylhomoserine lyase (elimination), encoded by SAM01S_RS10870.
- L-serine → Ammonium + Pyruvate in the cytosol. L-Serine Ammonia-Lyase Ec:4.3.1.17, encoded by SAM01S_RS16120 and SAM01S_RS16120.

Genes: SAM01S_RS02155, SAM01S_RS15560, SAM01S_RS07380, SAM01S_RS18150, SAM01S_RS06740, SAM01S_RS07020, SAM01S_RS00340, SAM01S_RS11280, SAM01S_RS10870, SAM01S_RS01965, SAM01S_RS16000, SAM01S_RS09605, SAM01S_RS09610, SAM01S_RS05890, SAM01S_RS06860, SAM01S_RS17820, SAM01S_RS16120

Subsystem: Methionine and cysteine metabolism